MapMan bin: RNA biosynthesis > RNA polymerase II-dependent transcription > transcription elongation > PAF1C transcription initiation and elongation complex > component *(VIP6/CTR9)
Species: Solanum tuberosum
Database: MapMan bin assignment (Mercator4 v7, UniTato)
Identifier: 14.3.5.1.4
Parent bin: RNA biosynthesis > RNA polymerase II-dependent transcription > transcription elongation > PAF1C transcription initiation and elongation complex

Genes assigned to this bin (1):
- Soltu.DM.07G012480
